Pathway: Mycolic acid biosynthesis - Mycobacterium florentinum
KEGG pathway mfj00074
Organism: Mycobacterium florentinum (Prokaryotes > Bacteria > Actinomycetota > Mycobacterium)
Genes are placed on KEGG's reference pathway by orthology. The organism may not use every step.
Class: Metabolism > Lipid metabolism

Meromycolic acid biosynthesis, initiation and elongation FAS II (KasA and KasB) (module M00886, complete in this genome)
Step 1: Acetyl-CoA => Malonyl-CoA. ATP + Acetyl-CoA + HCO3- <=> ADP + Orthophosphate + Malonyl-CoA (R00742, EC 6.4.1.2). Catalysed by acetyl-CoA/propionyl-CoA/long-chain acyl-CoA carboxylase, biotin carboxylase, biotin carboxyl carrier protein: accA3 (MFLOJ_22360); acetyl-CoA/propionyl-CoA carboxylase carboxyl transferase subunit: accD6 (MFLOJ_00440).
Step 2: Malonyl-CoA + Acyl-carrier protein => Malonyl-[acyl-carrier protein]. Malonyl-CoA + Acyl-carrier protein <=> CoA + Malonyl-[acyl-carrier protein] (R01626, EC 2.3.1.39, 2.3.1.-). Catalysed by [acyl-carrier-protein] S-malonyltransferase: fabD (MFLOJ_00480), fabD2 (MFLOJ_26140); fatty acid synthase, bacteria type: fas (MFLOJ_51490).
Step 3: Long-chain acyl-CoA + Malonyl-[acyl-carrier protein] => Long-chain 3-oxoacyl-[acyl-carrier protein]. Long-chain acyl-CoA + Malonyl-[acyl-carrier protein] <=> Long-chain 3-oxoacyl-[acyl-carrier protein] + CoA + CO2 (R13257, EC 2.3.1.301). Catalysed by mycobacterial beta-ketoacyl-[acyl-carrier protein] synthase III: fabH (MFLOJ_27180).
Step 4: From the product of step 2: Long-chain acyl-[acyl-carrier protein] + Malonyl-[acyl-carrier protein] => Long-chain 3-oxoacyl-[acyl-carrier protein]. Long-chain acyl-[acyl-carrier protein] + Malonyl-[acyl-carrier protein] <=> Long-chain 3-oxoacyl-[acyl-carrier protein] + CO2 + Acyl-carrier protein (R13258, EC 2.3.1.293). Catalysed by meromycolic acid 3-oxoacyl-[acyl-carrier protein] synthase I: kasA (MFLOJ_00460), kasB_2 (MFLOJ_23320).
Step 5: Long-chain 3-oxoacyl-[acyl-carrier protein] => Long-chain (3R)-3-hydroxyacyl-[acyl-carrier protein]. Long-chain (3R)-3-hydroxyacyl-[acyl-carrier protein] + NADP+ <=> Long-chain 3-oxoacyl-[acyl-carrier protein] + NADPH + H+ (R13259, EC 1.1.1.-). Catalysed by meromycolic acid 3-oxoacyl-[acyl-carrier protein] reductase: fabG_2 (MFLOJ_11060).
Step 6: Long-chain (3R)-3-hydroxyacyl-[acyl-carrier protein] => Long-chain trans-2-enoyl-[acyl-carrier protein]. Long-chain (3R)-3-hydroxyacyl-[acyl-carrier protein] <=> Long-chain trans-2-enoyl-[acyl-carrier protein] + H2O (R13260, EC 4.2.1.-). Catalysed by meromycolic acid (3R)-3-hydroxyacyl-[acyl-carrier protein] dehydratase HadB: hadB (MFLOJ_26310).
Step 7: Long-chain trans-2-enoyl-[acyl-carrier protein] => Long-chain acyl-[acyl-carrier protein]. Long-chain acyl-[acyl-carrier protein] + NAD+ <=> Long-chain trans-2-enoyl-[acyl-carrier protein] + NADH + H+ (R13261, EC 1.3.1.118). Catalysed by meromycolic acid enoyl-[acyl-carrier protein] reductase: inhA (MFLOJ_11050).
Step 8: From the product of step 2: Very-long-chain acyl-[acyl-carrier protein] + Malonyl-[acyl-carrier protein] => Very-long-chain 3-oxoacyl-[acyl-carrier protein]. Very-long-chain acyl-[acyl-carrier protein] + Malonyl-[acyl-carrier protein] <=> Very-long-chain 3-oxoacyl-[acyl-carrier protein] + CO2 + Acyl-carrier protein (R13262, EC 2.3.1.293). Catalysed by meromycolic acid 3-oxoacyl-[acyl-carrier protein] synthase I: kasA, kasB_2.
Step 9: Very-long-chain 3-oxoacyl-[acyl-carrier protein] => Very-long-chain (3R)-3-hydroxyacyl-[acyl-carrier protein]. Very-long-chain (3R)-3-hydroxyacyl-[acyl-carrier protein] + NADP+ <=> Very-long-chain 3-oxoacyl-[acyl-carrier protein] + NADPH + H+ (R13263, EC 1.1.1.-). Catalysed by meromycolic acid 3-oxoacyl-[acyl-carrier protein] reductase: fabG_2.
Step 10: Very-long-chain (3R)-3-hydroxyacyl-[acyl-carrier protein] => Very-long-chain trans-2-enoyl-[acyl-carrier protein]. Very-long-chain (3R)-3-hydroxyacyl-[acyl-carrier protein] <=> Very-long-chain trans-2-enoyl-[acyl-carrier protein] + H2O (R13264, EC 4.2.1.-). Catalysed by meromycolic acid (3R)-3-hydroxyacyl-[acyl-carrier protein] dehydratase HadB: hadB.
Step 11: Very-long-chain trans-2-enoyl-[acyl-carrier protein] => Very-long-chain acyl-[acyl-carrier protein]. Very-long-chain acyl-[acyl-carrier protein] + NAD+ <=> Very-long-chain trans-2-enoyl-[acyl-carrier protein] + NADH + H+ (R13265, EC 1.3.1.118). Catalysed by meromycolic acid enoyl-[acyl-carrier protein] reductase: inhA.
Step 12: From the product of step 2: Ultra-long-chain mono-unsaturated acyl-[acyl-carrier protein] + Malonyl-[acyl-carrier protein] => Ultra-long-chain mono-unsaturated 3-oxo-fatty acyl-[acyl-carrier protein]. Ultra-long-chain mono-unsaturated acyl-[acyl-carrier protein] + Malonyl-[acyl-carrier protein] <=> Ultra-long-chain mono-unsaturated 3-oxo-fatty acyl-[acyl-carrier protein] + CO2 + Acyl-carrier protein (R13266, EC 2.3.1.293). Catalysed by meromycolic acid 3-oxoacyl-[acyl-carrier protein] synthase I: kasA, kasB_2.
Step 13: Ultra-long-chain mono-unsaturated 3-oxo-fatty acyl-[acyl-carrier protein] => Ultra-long-chain mono-unsaturated (3R)-3-hydroxyacyl-[acyl-carrier protein]. Ultra-long-chain mono-unsaturated (3R)-3-hydroxyacyl-[acyl-carrier protein] + NADP+ <=> Ultra-long-chain mono-unsaturated 3-oxo-fatty acyl-[acyl-carrier protein] + NADPH + H+ (R13267, EC 1.1.1.-). Catalysed by meromycolic acid 3-oxoacyl-[acyl-carrier protein] reductase: fabG_2.
Step 14: Ultra-long-chain mono-unsaturated (3R)-3-hydroxyacyl-[acyl-carrier protein] => Ultra-long-chain mono-unsaturated trans-2-enoyl-[acyl-carrier protein]. Ultra-long-chain mono-unsaturated (3R)-3-hydroxyacyl-[acyl-carrier protein] <=> Ultra-long-chain mono-unsaturated trans-2-enoyl-[acyl-carrier protein] + H2O (R13268, EC 4.2.1.-). Catalysed by meromycolic acid (3R)-3-hydroxyacyl-[acyl-carrier protein] dehydratase HadB: hadB.
Step 15: Ultra-long-chain mono-unsaturated trans-2-enoyl-[acyl-carrier protein] => Ultra-long-chain mono-unsaturated acyl-[acyl-carrier protein]. Ultra-long-chain mono-unsaturated acyl-[acyl-carrier protein] + NAD+ <=> Ultra-long-chain mono-unsaturated trans-2-enoyl-[acyl-carrier protein] + NADH + H+ (R13269, EC 1.3.1.118). Catalysed by meromycolic acid enoyl-[acyl-carrier protein] reductase: inhA.
Step 16: From the product of step 2: Ultra-long-chain di-unsaturated acyl-[acyl-carrier protein] + Malonyl-[acyl-carrier protein] => Ultra-long-chain di-unsaturated 3-oxo-fatty acyl-[acyl-carrier protein]. Ultra-long-chain di-unsaturated acyl-[acyl-carrier protein] + Malonyl-[acyl-carrier protein] <=> Ultra-long-chain di-unsaturated 3-oxo-fatty acyl-[acyl-carrier protein] + CO2 + Acyl-carrier protein (R13270, EC 2.3.1.294). Catalysed by meromycolic acid 3-oxoacyl-[acyl-carrier protein] synthase II: kasB_2, kasB_1 (MFLOJ_00450).
Step 17: Ultra-long-chain di-unsaturated 3-oxo-fatty acyl-[acyl-carrier protein] => Ultra-long-chain di-unsaturated (3R)-3-hydroxyacyl-[acyl-carrier protein]. Ultra-long-chain di-unsaturated (3R)-3-hydroxyacyl-[acyl-carrier protein] + NADP+ <=> Ultra-long-chain di-unsaturated 3-oxo-fatty acyl-[acyl-carrier protein] + NADPH + H+ (R13271, EC 1.1.1.-). Catalysed by meromycolic acid 3-oxoacyl-[acyl-carrier protein] reductase: fabG_2.
Step 18: Ultra-long-chain di-unsaturated (3R)-3-hydroxyacyl-[acyl-carrier protein] => Ultra-long-chain di-unsaturated trans-2-enoyl-[acyl-carrier protein]. Ultra-long-chain di-unsaturated (3R)-3-hydroxyacyl-[acyl-carrier protein] <=> Ultra-long-chain di-unsaturated trans-2-enoyl-[acyl-carrier protein] + H2O (R13272, EC 4.2.1.-). Catalysed by meromycolic acid (3R)-3-hydroxyacyl-[acyl-carrier protein] dehydratase HadB: hadB.
Step 19: Ultra-long-chain di-unsaturated trans-2-enoyl-[acyl-carrier protein] => Ultra-long-chain di-unsaturated acyl-[acyl-carrier protein]. Ultra-long-chain di-unsaturated acyl-[acyl-carrier protein] + NAD+ <=> Ultra-long-chain di-unsaturated trans-2-enoyl-[acyl-carrier protein] + NADH + H+ (R13273, EC 1.3.1.118). Catalysed by meromycolic acid enoyl-[acyl-carrier protein] reductase: inhA.

Mycolic acid biosynthesis, meromycolic acid + alpha-carboxyacyl-CoA + trehalose => TMM => TDM/mAGP/GMM (module M00887, complete in this genome)
Step 1: Very-long-chain acyl-CoA => Very-long-chain alpha-carboxyacyl-CoA. ATP + Very-long-chain acyl-CoA + HCO3- <=> ADP + Orthophosphate + Very-long-chain alpha-carboxyacyl-CoA (R13256, EC 6.4.1.-). Catalysed by acetyl-CoA/propionyl-CoA/long-chain acyl-CoA carboxylase, biotin carboxylase, biotin carboxyl carrier protein: accA3; propionyl-CoA/long-chain acyl-CoA carboxylase carboxyl transferase subunit: accD5 (MFLOJ_22310); acyl-CoA carboxylase epsilon subunit: MFLOJ_22320.
Step 2: New starting compound: Meromycolic acid => Meromycoloyl-[acp Pks13]. ATP + Meromycolic acid + Acyl-carrier protein <=> AMP + Diphosphate + Meromycoloyl-[acp Pks13] (R13274, EC 6.2.1.-). Catalysed by fatty acyl-AMP ligase FadD32: fadD32 (MFLOJ_36510).
Step 3: Meromycoloyl-[acp Pks13] + Very-long-chain alpha-carboxyacyl-CoA + alpha,alpha-Trehalose => Trehalose mycolic-beta-ketoester. Meromycoloyl-[acp] + Very-long-chain alpha-carboxyacyl-CoA + alpha,alpha-Trehalose <=> Trehalose mycolic-beta-ketoester + CoA + CO2 + Acyl-carrier protein (R13275). Catalysed by polyketide synthase 13: pks13 (MFLOJ_36520).
Step 4: Trehalose mycolic-beta-ketoester => Trehalose monomycolate. Reaction R13276. No gene is listed for this step.
Step 5: Trehalose monomycolate => Trehalose dimycolate. 2 Trehalose monomycolate <=> alpha,alpha-Trehalose + Trehalose dimycolate (R13277, EC 2.3.1.122). Catalysed by diacylglycerol O-acyltransferase / trehalose O-mycolyltransferase / mycolyltransferase Ag85: fbpB (MFLOJ_05560), fbpC (MFLOJ_32520), fbpA (MFLOJ_36480).
Step 6: From the product of step 4: Trehalose monomycolate => mAGP. Trehalose monomycolate + AGP <=> alpha,alpha-Trehalose + mAGP (R13278, EC 2.3.1.-). Catalysed by diacylglycerol O-acyltransferase / trehalose O-mycolyltransferase / mycolyltransferase Ag85: fbpB, fbpC, fbpA.
Step 7: From the product of step 4: Trehalose monomycolate + D-Glucose => Glucose monomycolate. Trehalose monomycolate + D-Glucose <=> alpha,alpha-Trehalose + Glucose monomycolate (R13280, EC 2.3.1.-). Catalysed by diacylglycerol O-acyltransferase / trehalose O-mycolyltransferase / mycolyltransferase Ag85: fbpB, fbpC, fbpA.

Further reactions
Apo-[acyl-carrier protein] => Acyl-carrier protein. CoA + Apo-[acyl-carrier protein] <=> Adenosine 3',5'-bisphosphate + Acyl-carrier protein (R01625, EC 2.7.8.7). Catalysed by holo-[acyl-carrier protein] synthase: acpS (MFLOJ_51500); enterobactin synthetase component D / holo-[acyl-carrier protein] synthase: MFLOJ_15240.

Other genes on the map
fgd2 (MFLOJ_32450): F420-dependent hydroxymycolic acid dehydrogenase [K00120; EC 1.1.98.-]
desA1 (MFLOJ_42660): acyl-ACP desaturase [K03921; EC 1.14.19.2, 1.14.19.11, 1.14.19.26]
desA2 (MFLOJ_47350): putative acyl-[acyl-carrier-protein] desaturase DesA2 [K03922; EC 1.14.19.2, 1.14.19.-]
umaA1 (MFLOJ_27840): mycolic acid methyltransferase UmaA [K26590; EC 2.1.1.-]
umaA2 (MFLOJ_27830): cyclopropane mycolic acid synthase PcaA [K26591]
mmaA4 (MFLOJ_26230): hydroxy mycolic acid synthase MmaA4 [K26592]
mmaA3 (MFLOJ_26220): methoxy mycolic acid synthase MmaA3 [K26593]
cmaA2 (MFLOJ_27510): cyclopropane mycolic acid synthase CmaA2 [K26596]

Modules complete in this genome
Mycolic acid biosynthesis, meromycolic acid + alpha-carboxyacyl-CoA + trehalose => TMM => TDM/mAGP/GMM (M00887)
Meromycolic acid biosynthesis, initiation and elongation FAS II (KasA) (M00885)
Meromycolic acid biosynthesis, initiation and elongation FAS II (KasA and KasB) (M00886)
